NAD(+) biosynthesis in Collinsella stercoris DSM 13279

Class: Cofactor biosynthesis. Proteins placed by automatic annotation (unreviewed entries).

Sub-pathway: iminoaspartate from L-aspartate (oxidase route)
Step 1 of 1: L-aspartate oxidase (EC 1.4.3.16). Genes: COLSTE_00965 (B6GA69)
  L-aspartate + O2 = iminosuccinate + H2O2 [RHEA:25876]

Sub-pathway: nicotinate D-ribonucleotide from nicotinate
Step 1 of 1: nicotinate phosphoribosyltransferase (EC 6.3.4.21). Genes: pncB (COLSTE_01453, B6GBJ3)
  5-phospho-alpha-D-ribose 1-diphosphate + nicotinate + ATP + H2O = nicotinate beta-D-ribonucleotide + ADP + phosphate + diphosphate [RHEA:36163]

Sub-pathway: nicotinate D-ribonucleotide from quinolinate
Step 1 of 1: nicotinate-nucleotide diphosphorylase (carboxylating) (EC 2.4.2.19). Genes: nadC (COLSTE_00966, B6GA70)
  nicotinate beta-D-ribonucleotide + CO2 + diphosphate = quinolinate + 5-phospho-alpha-D-ribose 1-diphosphate + 2 H(+) [RHEA:12733]

Sub-pathway: deamido-NAD(+) from nicotinate D-ribonucleotide
Step 1 of 1: nicotinate-nucleotide adenylyltransferase (EC 2.7.7.18). Genes: nadD (COLSTE_01530, B6GBR6)
  nicotinate beta-D-ribonucleotide + ATP + H(+) = deamido-NAD(+) + diphosphate [RHEA:22860]

Sub-pathway: NAD(+) from deamido-NAD(+) (L-Gln route)
Step 1 of 1: NAD(+) synthase (glutamine-hydrolyzing) (EC 6.3.5.1). Genes: nadE (COLSTE_01434, B6GBH5)
  deamido-NAD(+) + L-glutamine + ATP + H2O = L-glutamate + AMP + diphosphate + NAD(+) + H(+) [RHEA:24384]

Not placed at a step:
Other members. Genes: nadA (COLSTE_00964, B6GA68)
